Organism: Eragrostis curvula
Source: MapMan bin assignment (PLAZA 5.0)

Genes assigned to this bin (1):
- EJB05_47292

MapMan bin: Vesicle trafficking > post-Golgi trafficking > vesicle tethering > GARP/EARP complexes > GARP-specific component VPS54
Identifier: 22.3.4.8.4
Parent bin: Vesicle trafficking > post-Golgi trafficking > vesicle tethering > GARP/EARP complexes
